One subsystem of EMBL GEMs Lactobacillus harbinensis DSM 16991, a genome-scale metabolic model of Lactobacillus harbinensis DSM 16991: 10 reactions and 10 genes.
The model file names no subsystems; reactions are grouped by the subsystem or pathway that their identifiers have in BiGG, VMH, KEGG or MetaCyc, so a group may be only a fragment of its pathway.

1. 2-dehydro-3-deoxy-phosphogluconate aldolase, EC 4.1.2.55
   2-Dehydro-3-deoxy-D-gluconate 6-phosphate → Glyceraldehyde 3-phosphate + Pyruvate  (cytosol)
   Genes: FMM01_RS09920

2. Transaldolase, EC 2.2.1.2
   Glyceraldehyde 3-phosphate + Sedoheptulose 7-phosphate ⇌ D-Erythrose 4-phosphate + D-Fructose 6-phosphate  (cytosol)

3. Transketolase, EC 2.2.1.1
   D-Erythrose 4-phosphate + D-Xylulose 5-phosphate ⇌ D-Fructose 6-phosphate + Glyceraldehyde 3-phosphate  (cytosol)
   Genes: FMM01_RS11495 and WP_027827848.1

4. Transketolase, EC 2.2.1.1
   Alpha-D-Ribose 5-phosphate + D-Xylulose 5-phosphate ⇌ Glyceraldehyde 3-phosphate + Sedoheptulose 7-phosphate  (cytosol)
   Genes: FMM01_RS11495 and WP_027827848.1

5. Glucose 6-phosphate dehydrogenase, EC 1.1.1.49
   D-Glucose 6-phosphate + NADP+ ⇌ 6-phospho-D-glucono-1,5-lactone + H+ + NADPH  (cytosol)
   Genes: WP_027828195.1

6. 6-phosphogluconolactonase, EC 3.1.1.31
   6-phospho-D-glucono-1,5-lactone + H2O → 6-Phospho-D-gluconate + H+  (cytosol)
   Genes: WP_027827552.1

7. Phosphogluconate dehydrogenase, EC 1.1.1.44
   6-Phospho-D-gluconate + NADP+ → CO2 + NADPH + D-Ribulose 5-phosphate  (cytosol)
   Genes: gndA or WP_027829286.1

8. Ribulose 5-phosphate 3-epimerase, EC 5.1.3.1
   D-Ribulose 5-phosphate ⇌ D-Xylulose 5-phosphate  (cytosol)
   Genes: WP_027828667.1

9. Ribose-5-phosphate isomerase, EC 5.3.1.6
   Alpha-D-Ribose 5-phosphate ⇌ D-Ribulose 5-phosphate  (cytosol)
   Genes: WP_027827769.1

10. Glucose 6 phosphate isomerase, EC 5.3.1.9
   D-Glucose 6-phosphate ⇌ Beta D glucose 6 phosphate  (cytosol)
   Genes: WP_027827244.1

Genes: FMM01_RS09920, WP_027828195.1, WP_027827244.1, gndA, WP_027829286.1, WP_027827552.1, WP_027828667.1, WP_027827769.1, FMM01_RS11495, WP_027827848.1

Subsystem: Pentose phosphate pathway